Tetrahydrofolate biosynthesis in Stackebrandtia nassauensis DSM 44728

Class: Cofactor biosynthesis. Proteins placed by automatic annotation (unreviewed entries).

Sub-pathway: 2-amino-4-hydroxy-6-hydroxymethyl-7,8-dihydropteridine diphosphate from 7,8-dihydroneopterin triphosphate
Step 3 of 4: dihydroneopterin aldolase (EC 4.1.2.25). Genes: Snas_6217 (D3Q2T7)
  7,8-dihydroneopterin = 6-hydroxymethyl-7,8-dihydropterin + glycolaldehyde [RHEA:10540]
Step 4 of 4: 2-amino-4-hydroxy-6-hydroxymethyldihydropteridine diphosphokinase (EC 2.7.6.3). Genes: Snas_6216 (D3Q2T6)
  6-hydroxymethyl-7,8-dihydropterin + ATP = (7,8-dihydropterin-6-yl)methyl diphosphate + AMP + H(+) [RHEA:11412]

Sub-pathway: 7,8-dihydrofolate from 2-amino-4-hydroxy-6-hydroxymethyl-7,8-dihydropteridine diphosphate and 4-aminobenzoate
Step 1 of 2: dihydropteroate synthase (EC 2.5.1.15). Genes: Snas_6218 (D3Q2T8)
  (7,8-dihydropterin-6-yl)methyl diphosphate + 4-aminobenzoate = 7,8-dihydropteroate + diphosphate [RHEA:19949]
